Siroheme biosynthesis in Cellulomonas soli

Class: Porphyrin-containing compound metabolism. Proteins placed by automatic annotation (unreviewed entries).

Sub-pathway: sirohydrochlorin from precorrin-2
Step 1 of 1: precorrin-2 dehydrogenase (EC 1.3.1.76). Genes: CSO01_07220 (A0A512P9X0)
  precorrin-2 + NAD(+) = sirohydrochlorin + NADH + 2 H(+) [RHEA:15613]
